Exchange and demand reactions in Rhodopirellula sallentina SM41
Subsystem of EMBL GEMs Rhodopirellula sallentina SM41, a genome-scale metabolic model of Rhodopirellula sallentina SM41. It holds 126 reactions.

Boundary reactions, extracellular space, both ways: D-Glucose; H2O; H+; 2-Phosphoglycolate; 3,4-Dihydroxybenzoate; L-alanine-D-glutamate-meso-2,6-diaminoheptanedioate; L-Alanine; Chloride; L-alanine-D-glutamate-meso-2,6-diaminoheptanedioate-D-alanine; L-Arabinose; Alpha-L-Arabinan (3 subunits); Acetaldehyde; Choline; Phosphate; Adenosine; Ammonium; L-Malate; L-Serine; L-Threonine; L-Arginine; D Arabinose; Fe3+; L-Lysine; Ornithine; Potassium; L-Proline; Methanol; Calcium; 1,5-Diaminopentane; Cellulose (n=6 repeating units); Choline sulfate; Citrate; Magnesium; Mn2+; Co2+; Zinc; Succinate; CO2; Cu2+; O2; Cytidine; Deoxyadenosine; Deoxycytidine; Dihydroxyacetone; Dimethyl sulfide; Dimethyl sulfoxide; Deoxyuridine; Outer Membrane Cytochrome c type oxidized (low potential); Outer Membrane Cytochrome c type reduced 1(low potential); D-Galacturonate; Ethanolamine; Fe2+; Enterochelin; Fe-enterobactin; D-Fructose; L-Fucose; D-Glucose 1-phosphate; Sn-Glycero-3-phosphocholine; Sn-Glycero-3-phospho-1-inositol; Glycerophosphoserine; Alpha-D-Galactose 1-phosphate; D-Galactose; D-Glucosamine 6-phosphate; Reduced glutathione; D-Gluconate; D-Glucuronate; Beta-1,3/1,4-glucan (Barley, n=6, Glc beta1->3,4 Glc); Beta-1,3/1,4-glucan (Barley, n=4, Glc beta1->3,4 Glc); Glycerol 3-phosphate; D-Glyceraldehyde; Glycine betaine; Glycolate; Glycerol; Oxidized glutathione; Hydrogen peroxide; Hydrogen sulfide; Protoheme; Hexanesulfonate; 4-Hydroxyphenylacetate; Taurine; Indole 3 acetaldehyde; Myo-Inositol; KDO(2)-lipid IV(A); Alpha L Arabinan; Lactose; L-Lactate; Laminaribiose; Laminarin (n=30 repeat units, beta -1,3 glc); L-Lyxose; D-Malate; Maltohexaose; D-Mannose; Mannotetraose; Molybdate; Undecaprenyl-diphospho-N-acetylmuramoyl-(N-acetylglucosamine)-L-ala-D-glu-meso-2,6-diaminopimeloyl-D-ala-D-ala; Undecaprenyl diphosphate; Nitrate; Nitric oxide; Uridine; Phenylacetic acid; Phthiocerol dimycocerosate A (Mtb); (R)-Pantothenate; Sulfate; Ribitol; Spermidine; Urea; D-Ribose; L-Rhamnose; Salmochelin-S4; D-Sorbitol; Shikimate; Sulfur; L-tartrate; Tetrathionate; Thymidine; Undecaprenyl phosphate; Xanthine; Xylan (12 backbone units, 3 glcur side chain); Xylan (4 backbone units, 1 glcur side chain); Xylan (8 backbone units, 2 glcur side chain); Xylotriose; D-Xylose; Xylobiose.
Boundary reactions, cytosol, leaves the system: P-Cresol; 5'-deoxyribose; Molybdate.